A KEGG organism pathway
Organism: Acinetobacter zhairuonensis (Prokaryotes > Bacteria > other Gammaproteobacteria > Acinetobacter)
Derived from the reference map by orthology, which does not show that the pathway is active here.
Only part of this genome's gene assignments is listed here.

## Reactions
3-Oxo-OPC8-CoA => OPC6-CoA. OPC6-CoA + Acetyl-CoA <=> CoA + 3-Oxo-OPC8-CoA (R07891, EC 2.3.1.16). Catalysed by acetyl-CoA acyltransferase: fadA (ACJQW4_03780).
3-Oxo-OPC6-CoA => OPC4-CoA. OPC4-CoA + Acetyl-CoA <=> CoA + 3-Oxo-OPC6-CoA (R07895, EC 2.3.1.16). Catalysed by acetyl-CoA acyltransferase: fadA.
3-Oxo-OPC4-CoA => (+)-7-Isojasmonic acid CoA. (+)-7-Isojasmonic acid CoA + Acetyl-CoA <=> CoA + 3-Oxo-OPC4-CoA (R07899, EC 2.3.1.16). Catalysed by acetyl-CoA acyltransferase: fadA.

The pathway described above: alpha-Linolenic acid metabolism - Acinetobacter zhairuonensis
KEGG pathway azu00592
Class: Metabolism > Lipid metabolism
